Organism: Caenorhabditis elegans. Proteins placed by automatic annotation (unreviewed entries).

Member: 3-hydroxyisobutyryl-CoA hydrolase (EC 3.1.2.4). Genes: hach-1 (CELE_F09F7.4, Q19278)
  3-hydroxy-2-methylpropanoyl-CoA + H2O = 3-hydroxy-2-methylpropanoate + CoA + H(+) [RHEA:20888]

Pathway: L-valine degradation (amino-acid degradation) in Caenorhabditis elegans.
